A KEGG organism pathway
Organism: Streptomyces ambofaciens (Prokaryotes > Bacteria > Actinomycetota > Streptomyces)
Projected from a reference pathway through KEGG orthologs, so not all of it need apply to this organism.

## Reactions
- dTDP-glucose => dTDP-4-oxo-6-deoxy-D-glucose. dTDP-glucose <=> dTDP-4-oxo-6-deoxy-D-glucose + H2O (R06513, EC 4.2.1.46). Catalysed by dTDP-glucose 4,6-dehydratase: SAM23877_0837, SAM23877_5910, strE (SAM23877_6780), SAM23877_7105, srm17 (SAM23877_5620).
- dTDP-4-oxo-6-deoxy-D-glucose => dTDP-3,4-dioxo-2,6-dideoxy-D-glucose. dTDP-4-oxo-6-deoxy-D-glucose <=> dTDP-3,4-dioxo-2,6-dideoxy-D-glucose + H2O (R05518, EC 4.2.1.159). Catalysed by dTDP-4-dehydro-6-deoxy-alpha-D-glucopyranose 2,3-dehydratase: srm19 (SAM23877_5618).
- dTDP-3,4-dioxo-2,6-dideoxy-D-glucose => dTDP-3-amino-2,3,6-trideoxy-4-keto-D-glucose. dTDP-3,4-dioxo-2,6-dideoxy-D-glucose + L-Glutamate <=> dTDP-3-amino-2,3,6-trideoxy-4-keto-D-glucose + 2-Oxoglutarate (R06631, EC 2.6.1.-). Catalysed by dTDP-3-amino-2,3,6-trideoxy-4-keto-D-glucose/dTDP-3-amino-3,4,6-trideoxy-alpha-D-glucose/dTDP-2,6-dideoxy-D-kanosamine transaminase: SAM23877_7111.
- 3,5-Dihydroxyphenylglyoxylate => 3,5-Dihydroxy-phenylglycine. 3,5-Dihydroxy-phenylglycine + 2-Oxoglutarate <=> 3,5-Dihydroxyphenylglyoxylate + L-Glutamate (R06634, EC 2.6.1.103). Catalysed by (S)-3,5-dihydroxyphenylglycine transaminase: SAM23877_5650.
- L-Tyrosine + 4-Hydroxyphenylglyoxylate => 3-(4-Hydroxyphenyl)pyruvate + L-4-Hydroxyphenylglycine. 4-Hydroxyphenylglyoxylate + L-Tyrosine <=> L-4-Hydroxyphenylglycine + 3-(4-Hydroxyphenyl)pyruvate (R06626, EC 2.6.1.103). Catalysed by (S)-3,5-dihydroxyphenylglycine transaminase: SAM23877_5650.
- 3-(4-Hydroxyphenyl)pyruvate => (S)-4-Hydroxymandelate. 3-(4-Hydroxyphenyl)pyruvate + Oxygen <=> (S)-4-Hydroxymandelate + CO2 (R06632, EC 1.13.11.46). Catalysed by 4-hydroxymandelate synthase: SAM23877_5652.
- (S)-4-Hydroxymandelate => 4-Hydroxyphenylglyoxylate. (S)-4-Hydroxymandelate + Oxygen <=> 4-Hydroxyphenylglyoxylate + Hydrogen peroxide (R06633, EC 1.1.3.46). Catalysed by 4-hydroxymandelate oxidase: SAM23877_5651.

The pathway described above: Biosynthesis of vancomycin group antibiotics - Streptomyces ambofaciens
KEGG pathway samb01055
Class: Metabolism > Metabolism of terpenoids and polyketides
